Guanine degradation in Heliocybe sulcata

Class: Purine metabolism. Proteins placed by automatic annotation (unreviewed entries).

Sub-pathway: xanthine from guanine
Step 1 of 1: guanine deaminase (EC 3.5.4.3). Genes: OE88DRAFT_993961 (A0A5C3NB70)
  guanine + H2O + H(+) = xanthine + NH4(+) [RHEA:14665]

Not placed at a step:
Other members. Genes: OE88DRAFT_1735892 (A0A5C3MYM9)
